RNA biosynthesis > transcriptional regulation > transcription factor (HRT)
Eragrostis curvula, MapMan bin assignment (PLAZA 5.0)

Identifier: 15.5.40
Parent bin: RNA biosynthesis > transcriptional regulation

Genes assigned to this bin (1):
- EJB05_11528
